# Methane metabolism - Mediterraneibacter gnavus
KEGG pathway rgn00680
Organism: Mediterraneibacter gnavus (Prokaryotes > Bacteria > Clostridia > Mediterraneibacter)
Projected from a reference pathway through KEGG orthologs, so not all of it need apply to this organism.
Class: Metabolism > Energy metabolism

## Serine biosynthesis, glycerate-3P => serine (module M00020, partly present)
Step 1: 3-Phospho-D-glycerate => 3-Phosphonooxypyruvate. 3-Phospho-D-glycerate + NAD+ <=> 3-Phosphonooxypyruvate + NADH + H+ (R01513, EC 1.1.1.95). Catalysed by D-3-phosphoglycerate dehydrogenase / 2-oxoglutarate reductase: RGna_01430.
Step 2: 3-Phosphonooxypyruvate => O-Phospho-L-serine. O-Phospho-L-serine + 2-Oxoglutarate <=> 3-Phosphonooxypyruvate + L-Glutamate (R04173, EC 2.6.1.52). Catalysed by phosphoserine aminotransferase: RGna_01425.
Step 3: O-Phospho-L-serine => L-Serine. Reaction R00582. No gene is listed for this step.

## Formaldehyde assimilation, ribulose monophosphate pathway (module M00345, partly present)
Step 1: D-Ribulose 5-phosphate + Formaldehyde => D-arabino-Hex-3-ulose 6-phosphate. Reaction R05338. No gene is listed for this step.
Step 2: D-arabino-Hex-3-ulose 6-phosphate => D-Fructose 6-phosphate. Reaction R05339. No gene is listed for this step.
Step 3: D-Fructose 6-phosphate => D-Fructose 1,6-bisphosphate. ATP + D-Fructose 6-phosphate <=> ADP + D-Fructose 1,6-bisphosphate (R00756, EC 2.7.1.11). Catalysed by 6-phosphofructokinase 1: pfkA (RGna_09900); ATP-dependent phosphofructokinase / diphosphate-dependent phosphofructokinase: RGna_10505, RGna_13130.
Step 4: D-Fructose 1,6-bisphosphate <=> D-Glyceraldehyde 3-phosphate. D-Fructose 1,6-bisphosphate <=> Glycerone phosphate + D-Glyceraldehyde 3-phosphate (R01068, EC 4.1.2.13). Catalysed by fructose-bisphosphate aldolase, class II: fba (RGna_08710).

## Further reactions
- Glycine => L-Serine. 5,10-Methylenetetrahydrofolate + Glycine + H2O <=> Tetrahydrofolate + L-Serine (R00945, EC 2.1.2.1). Catalysed by glycine hydroxymethyltransferase: RGna_00980.
- 2-Phospho-D-glycerate <=> Phosphoenolpyruvate. 2-Phospho-D-glycerate <=> Phosphoenolpyruvate + H2O (R00658, EC 4.2.1.11). Catalysed by enolase 1/2/3: RGna_04230, RGna_14445.
- Acetate <=> Acetyl phosphate. ATP + Acetate <=> ADP + Acetyl phosphate (R00315, EC 2.7.2.1). Catalysed by acetate kinase: RGna_02005.
- Acetyl phosphate <=> Acetyl-CoA. Acetyl-CoA + Orthophosphate <=> CoA + Acetyl phosphate (R00230, EC 2.3.1.8). Catalysed by phosphate acetyltransferase: pta (RGna_02000).
- D-Fructose 1,6-bisphosphate => D-Fructose 6-phosphate. D-Fructose 1,6-bisphosphate + H2O <=> D-Fructose 6-phosphate + Orthophosphate (R00762, EC 3.1.3.11). Catalysed by fructose-1,6-bisphosphatase III: RGna_17300.
- CO2 <=> CO. CO + H2O + 2 Oxidized ferredoxin <=> CO2 + 2 Reduced ferredoxin + 2 H+ (R07157, EC 1.2.7.4). Catalysed by anaerobic carbon-monoxide dehydrogenase iron sulfur subunit: RGna_12245; anaerobic carbon-monoxide dehydrogenase catalytic subunit: cooS (RGna_12250).
- L-Serine => 5,10-Methylenetetrahydromethanopterin. L-Serine + 5,6,7,8-Tetrahydromethanopterin <=> 5,10-Methylenetetrahydromethanopterin + Glycine + H2O (R09099, EC 2.1.2.1). Catalysed by glycine hydroxymethyltransferase: RGna_00980.
- 2-Phospho-D-glycerate <=> 3-Phospho-D-glycerate (R01518, EC 5.4.2.12). Catalysed by 2,3-bisphosphoglycerate-independent phosphoglycerate mutase: RGna_04695; 2,3-bisphosphoglycerate-independent phosphoglycerate mutase: RGna_17335.
